PpGpp biosynthesis in Amylolactobacillus amylotrophicus DSM 20534

Class: Purine metabolism. Proteins placed by automatic annotation (unreviewed entries).

Sub-pathway: ppGpp from GTP
Step 1 of 2: GTP diphosphokinase (EC 2.7.6.5). Genes: FC62_GL000148 (A0A0R1GWP5)
  GTP + ATP = guanosine 3'-diphosphate 5'-triphosphate + AMP [RHEA:22088]

Not placed at a step:
Other members. Genes: FC62_GL000517 (A0A0R1GYJ2)
